Organism: Wenjunlia vitaminophila. Proteins placed by automatic annotation (unreviewed entries).

Sub-pathway: (S)-allantoin from urate
Step 1 of 3: factor independent urate hydroxylase (EC 1.7.3.3). Genes: AQ490_00695 (A0A0T6LZ27)
  urate + O2 + H2O = 5-hydroxyisourate + H2O2 [RHEA:21368]

Pathway: urate degradation (purine metabolism) in Wenjunlia vitaminophila.
